Base-Excision Repair, AP Site Formation

Organism: Bos taurus
Source: Reactome R-BTA-73929; GO: base-excision repair, AP site formation (GO:0006285)

Inferred computationally, by protein orthology, from the curated human pathway; names of forms and residue numbers follow that pathway's proteins.

References, PMID: 10583946, 11937636

Parent pathway: Base Excision Repair
Contains the pathways:
- Depurination
- Depyrimidination

Members (sub-pathways included) (63): A0A3Q1MEU7, A0A3Q1N7K2, A0A452DJK3, ACD, E1B7N8, E1B896, E1B975, E1BAA6, E1BDE9, E1BHL3, E1BL10, E1BL49, E1BM22, E1BPK0, F1MJU1, F1MRN2, F1N6G1, F2Z4E8, F2Z4G5, G3MWH4, G3MXG1, G3MXG7, G3MXL0, G3MXT2, G3MYB1, G3MZR4, G3N011, G3N080, G3N0F3, G3N0L9, G3N1G0, G3N1R5, G3N3L9, G5E6I9, G5E6T5, H2AC12, H2AC20, H2AC21, H2AC6, H2AJ, H2AZ2, H2B, H2BC13, H2BC26, H3-4, H4C3, LOC107131750, LOC528006, MBD4, MPG, MUTYH, NEIL1, NEIL2, NEIL3, NTHL1, OGG1, POT1, SMUG1, TDG, TERF1, TERF2, TERF2IP, TINF2